Organism: Musa acuminata
Source: MapMan bin assignment (PLAZA 5.0)

Genes assigned to this bin (6):
Ma03_g02040, Ma09_g13590, Ma02_g23660, Ma10_g17510, Ma06_g13170, Ma11_g08870

MapMan bin: RNA processing > mRNA sequestration > mRNA-binding regulatory factor (UBP1)
Identifier: 16.8.3
Parent bin: RNA processing > mRNA sequestration
